# Cell wall organisation > cutin and suberin > cuticular lipid formation > alkane-forming pathway > CER1-CER3 alkane-forming complex > electron supply module > electron shuttle hemoprotein (Cyt-b5)

Organism: Brassica rapa
Source: MapMan bin assignment (PLAZA 5.0)

Genes assigned to this bin (12):
- BraA09t36098Z
- BraA03t11088Z
- BraA02t06164Z
- BraA04t18911Z
- BraA10t43192Z
- BraA05t19113Z
- BraA05t20229Z
- BraA03t10804Z
- BraA06t26805Z
- BraA09t39481Z
- BraA03t10802Z
- BraA04t18029Z

Identifier: 21.9.1.7.1.3.2
Parent bin: Cell wall organisation > cutin and suberin > cuticular lipid formation > alkane-forming pathway > CER1-CER3 alkane-forming complex > electron supply module
